One subsystem of EMBL GEMs Spirosoma montaniterrae DY10, a genome-scale metabolic model of Spirosoma montaniterrae DY10: 4 reactions and 4 genes.
The model file names no subsystems; reactions are grouped by the subsystem or pathway that their identifiers have in BiGG, VMH, KEGG or MetaCyc, so a group may be only a fragment of its pathway.

1. Acyl Carrier Protein Synthase, EC 3.6.1.-
   CoA + H2O => 2 H+ + Pantetheine 4'-phosphate + Adenosine 3',5'-bisphosphate  (cytosol)
   Genes: WP_077131458.1

2. Oxygen Independent coproporphyrinogen-III oxidase
   2 S-Adenosyl-L-methionine + Coproporphyrinogen III + 2 NADPH + 2 Ferredoxin (oxidized form 4:2) => 2 CO2 + 2 5'-Deoxyadenosine + 2 H+ + 2 L-Methionine + 2 NADP+ + Protoporphyrinogen IX + 2 Ferredoxin (reduced form 4:2)  (cytosol)
   Genes: WP_077130207.1

3. Protoporphyrinogen oxidase (anaerobic, FAD)
   3 FAD + Protoporphyrinogen IX => 3 FADH2 + Protoporphyrin  (cytosol)
   Genes: WP_077132590.1

4. Phosphopantothenate-cysteine ligase, EC 6.3.2.5
   D-4'-Phosphopantothenate + CTP + L-Cysteine => N-((R)-4-Phosphopantothenoyl)-L-cysteine + CDP + H+ + Phosphate  (cytosol)
   Genes: WP_077131418.1

Genes: WP_077131458.1, WP_077130207.1, WP_077131418.1, WP_077132590.1

Subsystem: Vitamins and Cofactor Biosynthesis